Organism: Aeromicrobium choanae. Proteins placed by automatic annotation (unreviewed entries).

Sub-pathway: (S)-lactate from pyruvate
Step 1 of 1: L-lactate dehydrogenase (EC 1.1.1.27). Genes: ldh (SAMN06295964_3147, A0A1T4Z978)
  (S)-lactate + NAD(+) = pyruvate + NADH + H(+) [RHEA:23444]

Pathway: pyruvate fermentation to lactate (fermentation) in Aeromicrobium choanae.
